Organism: Homo sapiens

Components:
PNLIPRP1 (Inactive pancreatic lipase-related protein 1, UniProt P54315)
TMEM132A (Transmembrane protein 132A, UniProt Q24JP5)

hu.MAP: huMAP3_13749.1
Evidence: machine learning method evidence used in automatic assertion (ECO:0008004)

Complex: Predicted complex PNLIPRP1-TMEM132A
Complex Portal accession: CPX-15773